A KEGG organism pathway
Organism: Bordetella hinzii (Prokaryotes > Bacteria > Betaproteobacteria > Bordetella)
Genes are placed on KEGG's reference pathway by orthology. The organism may not use every step.

Genes
rpoB (ACR54_00017): DNA-directed RNA polymerase subunit beta [K03043; EC 2.7.7.6]
rpoC (ACR54_00018): DNA-directed RNA polymerase subunit beta' [K03046; EC 2.7.7.6]
rpoA (ACR54_00066): DNA-directed RNA polymerase subunit alpha [K03040; EC 2.7.7.6]
rpoZ (ACR54_02208): DNA-directed RNA polymerase subunit omega [K03060; EC 2.7.7.6]

The pathway described above: RNA polymerase - Bordetella hinzii
KEGG pathway bhz03020
Class: Genetic Information Processing > Transcription
